D-ribose degradation in Amphilophus citrinellus

Class: Carbohydrate metabolism. Proteins placed by automatic annotation (unreviewed entries).

Sub-pathway: D-ribose 5-phosphate from beta-D-ribopyranose
Step 2 of 2: ribokinase (EC 2.7.1.15). Genes: RBKS (A0A3Q0RU27)
  D-ribose + ATP = D-ribose 5-phosphate + ADP + H(+) [RHEA:13697]
